Galactose metabolism - Coccinella septempunctata (seven-spotted ladybird)
KEGG pathway cset00052
Organism: Coccinella septempunctata (seven-spotted ladybird) (Eukaryotes > Animals > Insects > Coleoptera)
Projected from a reference pathway through KEGG orthologs, so not all of it need apply to this organism.
Class: Metabolism > Carbohydrate metabolism

Galactose degradation, Leloir pathway, galactose => alpha-D-glucose-1P (module M00632, complete in this genome):
1) D-Galactose <=> alpha-D-Galactose (R10619, EC 5.1.3.3). Catalysed by aldose 1-epimerase: 123316834, 123309755, 123310570.
2) alpha-D-Galactose => alpha-D-Galactose 1-phosphate. ATP + alpha-D-Galactose <=> ADP + alpha-D-Galactose 1-phosphate (R01092, EC 2.7.1.6). Catalysed by galactokinase: 123316501.
3) alpha-D-Galactose 1-phosphate + UDP-glucose <=> UDP-alpha-D-galactose + D-Glucose 1-phosphate. UDP-glucose + alpha-D-Galactose 1-phosphate <=> D-Glucose 1-phosphate + UDP-alpha-D-galactose (R00955, EC 2.7.7.12). Catalysed by UDPglucose--hexose-1-phosphate uridylyltransferase: 123311422.
4) UDP-alpha-D-galactose <=> UDP-glucose. UDP-glucose <=> UDP-alpha-D-galactose (R00291, EC 5.1.3.2). Catalysed by UDP-glucose 4-epimerase: 123306340, 123310169.

Further reactions:
- D-Galactose <=> Galactitol. D-Galactose + NADH + H+ <=> Galactitol + NAD+ (R01093, EC 1.1.1.21). Catalysed by aldehyde reductase: 123314955, 123315233, 123309321, 123319335.
- D-Tagatose 6-phosphate <=> D-Tagatose 1,6-bisphosphate. D-Tagatose 6-phosphate + ATP <=> D-Tagatose 1,6-bisphosphate + ADP (R03236, EC 2.7.1.11). Catalysed by 6-phosphofructokinase 1: 123315951.
- D-Tagatose 6-phosphate <=> D-Tagatose 1,6-bisphosphate. CTP + D-Tagatose 6-phosphate <=> CDP + D-Tagatose 1,6-bisphosphate (R03237, EC 2.7.1.11). Catalysed by 6-phosphofructokinase 1: 123315951.
- D-Tagatose 6-phosphate <=> D-Tagatose 1,6-bisphosphate. UTP + D-Tagatose 6-phosphate <=> UDP + D-Tagatose 1,6-bisphosphate (R03238, EC 2.7.1.11). Catalysed by 6-phosphofructokinase 1: 123315951.
- D-Tagatose 6-phosphate <=> D-Tagatose 1,6-bisphosphate. ITP + D-Tagatose 6-phosphate <=> IDP + D-Tagatose 1,6-bisphosphate (R03239, EC 2.7.1.11). Catalysed by 6-phosphofructokinase 1: 123315951.
- D-Galactose <=> Galactitol. D-Galactose + NADPH + H+ <=> Galactitol + NADP+ (R01095, EC 1.1.1.21). Catalysed by aldehyde reductase: 123314955, 123315233, 123309321, 123319335.
- alpha-D-Glucose <=> alpha-D-Glucose 6-phosphate. ATP + alpha-D-Glucose <=> ADP + alpha-D-Glucose 6-phosphate (R01786, EC 2.7.1.1). Catalysed by hexokinase: 123312220, 123314801, 123314802, 123315721.
- Sucrose => D-Glucose + D-Fructose. Sucrose + H2O <=> D-Fructose + D-Glucose (R00801, EC 3.2.1.20). Catalysed by alpha-glucosidase: 123309751, 123309822, 123309962; lysosomal alpha-glucosidase: 123312765, 123313525, 123315869, 123318673.
- D-Glucose 1-phosphate <=> UDP-glucose. UTP + D-Glucose 1-phosphate <=> Diphosphate + UDP-glucose (R00289, EC 2.7.7.9). Catalysed by UTP--glucose-1-phosphate uridylyltransferase: 123306315.
- D-Glucose 1-phosphate <=> alpha-D-Glucose 6-phosphate (R00959, EC 5.4.2.2). Catalysed by phosphoglucomutase: Pgm1 (123320237); phosphoglucomutase / phosphopentomutase: 123312880.

Modules complete in this genome:
- Galactose degradation, Leloir pathway, galactose => alpha-D-glucose-1P (M00632)
- UDP-Gal biosynthesis, Gal => UDP-Gal (M00554)
